Organism: Pseudomonas moraviensis. Proteins placed by automatic annotation (unreviewed entries).

Member: gamma-glutamyltransferase (EC 2.3.2.2); glutathione gamma-glutamate hydrolase (EC 3.4.19.13). Genes: ggt (CKQ80_02795, A0A2A2PG65), ggt (CKQ80_18905, A0A2A2PU72)
  an N-terminal (5-L-glutamyl)-[peptide] + an alpha-amino acid = 5-L-glutamyl amino acid + an N-terminal L-alpha-aminoacyl-[peptide] [RHEA:23904]
  glutathione + H2O = L-cysteinylglycine + L-glutamate [RHEA:28807]
  an S-substituted glutathione + H2O = an S-substituted L-cysteinylglycine + L-glutamate [RHEA:59468]

Pathway: glutathione metabolism (sulfur metabolism) in Pseudomonas moraviensis.
